MapMan bin: Vesicle trafficking > ER export trafficking > protein cargo receptor activities > membrane protein cargo receptor (CNIH)
Species: Panicum hallii
Database: MapMan bin assignment (PLAZA 5.0)
Identifier: 22.1.2.2
Parent bin: Vesicle trafficking > ER export trafficking > protein cargo receptor activities

Genes assigned to this bin (2):
- Pahal.3G442300
- Pahal.4G335800
